L-phenylalanine biosynthesis in Flavobacterium rhamnosiphilum

Class: Amino-acid biosynthesis. Proteins placed by automatic annotation (unreviewed entries).

Sub-pathway: phenylpyruvate from prephenate
Step 1 of 1: prephenate dehydratase (EC 4.2.1.51). Genes: E0I26_05200 (A0A4R5F9H2)
  prephenate + H(+) = 3-phenylpyruvate + CO2 + H2O [RHEA:21648]
